EMBL GEMs Desulfosporosinus acidiphilus SJ4: Purine and Pyrimidine Biosynthesis
Organism: Desulfosporosinus acidiphilus SJ4
24 reactions and 25 genes.
The model file names no subsystems; reactions are grouped by the subsystem or pathway that their identifiers have in BiGG, VMH, KEGG or MetaCyc, so a group may be only a fragment of its pathway.

1. Adenylosuccinate synthase (ADSS), EC 6.3.4.4
   L-Aspartate + GTP + IMP -> N6-(1,2-Dicarboxyethyl)-AMP + GDP + 2 H+ + Phosphate  (cytosol)
   Genes: WP_014829494.1

2. Adenylsuccinate lyase (ADSL1r), EC 4.3.2.2
   N6-(1,2-Dicarboxyethyl)-AMP <-> AMP + Fumarate  (cytosol)
   Genes: WP_014825932.1 or WP_041276180.1

3. Adenylosuccinate lyase (ADSL2r), EC 4.3.2.2
   (S)-2-[5-Amino-1-(5-phospho-D-ribosyl)imidazole-4-carboxamido]succinate <-> 5-Amino-1-(5-Phospho-D-ribosyl)imidazole-4-carboxamide + Fumarate  (cytosol)
   Genes: WP_014825932.1 or WP_041276180.1

4. Phosphoribosylaminoimidazolecarboxamide formyltransferase (AICART), EC 2.1.2.3
   10-Formyltetrahydrofolate + 5-Amino-1-(5-Phospho-D-ribosyl)imidazole-4-carboxamide <-> 5-Formamido-1-(5-phospho-D-ribosyl)imidazole-4-carboxamide + 5,6,7,8-Tetrahydrofolate  (cytosol)
   Genes: WP_014825937.1

5. IMP cyclohydrolase (IMPC), EC 3.5.4.10
   H2O + IMP <-> 5-Formamido-1-(5-phospho-D-ribosyl)imidazole-4-carboxamide  (cytosol)
   Genes: WP_014825937.1

6. Phosphoribosylglycinamide formyltransferase (GARFT), EC 2.1.2.2
   10-Formyltetrahydrofolate + N1-(5-Phospho-D-ribosyl)glycinamide <-> N2-Formyl-N1-(5-phospho-D-ribosyl)glycinamide + H+ + 5,6,7,8-Tetrahydrofolate  (cytosol)
   Genes: WP_014825936.1

7. Phosphoribosylformylglycinamidine synthase (PRFGS), EC 6.3.5.3
   ATP + N2-Formyl-N1-(5-phospho-D-ribosyl)glycinamide + L-Glutamine + H2O -> ADP + 2-(Formamido)-N1-(5-phospho-D-ribosyl)acetamidine + L-Glutamate + H+ + Phosphate  (cytosol)
   Genes: WP_014827341.1

8. Phosphoribosylaminoimidazole synthase (PRAIS), EC 6.3.3.1
   ATP + 2-(Formamido)-N1-(5-phospho-D-ribosyl)acetamidine -> ADP + 5-amino-1-(5-phospho-D-ribosyl)imidazole + 2 H+ + Phosphate  (cytosol)
   Genes: WP_014825935.1

9. Phosphoribosylaminoimidazole carboxylase (AIRC2), EC 6.3.4.18
   5-amino-1-(5-phospho-D-ribosyl)imidazole + ATP + Bicarbonate -> 5-phosphoribosyl-5-carboxyaminoimidazole + ADP + H+ + Phosphate  (cytosol)
   Genes: WP_014827849.1

10. Phosphoribosylaminoimidazole carboxylase (mutase rxn) (AIRC3), EC 5.4.99.18
   5-amino-1-(5-phospho-D-ribosyl)imidazole-4-carboxylate <-> 5-phosphoribosyl-5-carboxyaminoimidazole  (cytosol)
   Genes: WP_014827849.1

11. Aspartate carbamoyltransferase (ASPCT), EC 2.1.3.2
   L-Aspartate + Carbamoyl phosphate -> N-Carbamoyl-L-aspartate + H+ + Phosphate  (cytosol)
   Genes: WP_014828588.1

12. Dihydroorotase (DHORTS), EC 3.5.2.3
   (S)-Dihydroorotate + H2O <-> N-Carbamoyl-L-aspartate + H+  (cytosol)
   Genes: WP_014827791.1 or WP_014828587.1

13. CTP synthase (glutamine) (CTPS2), EC 6.3.4.2
   ATP + L-Glutamine + H2O + UTP -> ADP + CTP + L-Glutamate + 2 H+ + Phosphate  (cytosol)
   Genes: WP_041276176.1

14. Dihydroorotic acid (menaquinone-8) (DHORD5)
   (S)-Dihydroorotate + Menaquinone 8 -> Menaquinol 8 + Orotate  (cytosol)
   Genes: WP_014828583.1 and WP_014828584.1

15. Orotate phosphoribosyltransferase (ORPT), EC 2.4.2.10
   Orotidine 5'-phosphate + Diphosphate <-> Orotate + 5-Phospho-alpha-D-ribose 1-diphosphate  (cytosol)
   Genes: WP_014828581.1

16. Glutamine phosphoribosyldiphosphate amidotransferase (GLUPRT), EC 2.4.2.14
   L-Glutamine + H2O + 5-Phospho-alpha-D-ribose 1-diphosphate -> L-Glutamate + Diphosphate + 5-Phospho-beta-D-ribosylamine  (cytosol)
   Genes: WP_014825934.1

17. Phosphoribosylglycinamide synthase (PRAGSr), EC 6.3.4.13
   ATP + Glycine + 5-Phospho-beta-D-ribosylamine <-> ADP + N1-(5-Phospho-D-ribosyl)glycinamide + H+ + Phosphate  (cytosol)
   Genes: WP_014825938.1

18. Dihydoorotic acid dehydrogenase  irreversible (DHORDi), EC 1.3.99.11
   (S)-Dihydroorotate + O2 -> Hydrogen peroxide + Orotate  (cytosol)
   Genes: WP_014828583.1 and WP_014828584.1

19. IMP dehydrogenase (IMPD), EC 1.1.1.205
   H2O + IMP + Nicotinamide adenine dinucleotide -> H+ + Nicotinamide adenine dinucleotide - reduced + Xanthosine 5'-phosphate  (cytosol)
   Genes: WP_014825338.1 or WP_014828063.1 or WP_014828092.1

20. GMP synthase (GMPS), EC 6.3.5.2
   ATP + Ammonium + Xanthosine 5'-phosphate -> AMP + GMP + 2 H+ + Diphosphate  (cytosol)
   Genes: WP_014825924.1

21. Guanylate kinase  GMPdATP (GK2), EC 2.7.4.8
   DATP + GMP <-> DADP + GDP  (cytosol)
   Genes: WP_014828566.1

22. GMP synthase (GMPS2), EC 6.3.5.2
   ATP + L-Glutamine + H2O + Xanthosine 5'-phosphate -> AMP + L-Glutamate + GMP + 2 H+ + Diphosphate  (cytosol)
   Genes: WP_014825924.1 or WP_014827850.1

23. Orotidine-5'-phosphate decarboxylase (OMPDC), EC 4.1.1.23
   H+ + Orotidine 5'-phosphate -> CO2 + UMP  (cytosol)
   Genes: WP_085939253.1

24. Phosphoribosylaminoimidazolesuccinocarboxamide synthase (PRASCSi), EC 6.3.2.6
   5-amino-1-(5-phospho-D-ribosyl)imidazole-4-carboxylate + L-Aspartate + ATP -> (S)-2-[5-Amino-1-(5-phospho-D-ribosyl)imidazole-4-carboxamido]succinate + ADP + H+ + Phosphate  (cytosol)
   Genes: WP_014825933.1

Genes: WP_014825932.1, WP_041276180.1, WP_014829494.1, WP_014825937.1, WP_014827849.1, WP_014828588.1, WP_041276176.1, WP_014828583.1, WP_014828584.1, WP_014827791.1, WP_014828587.1, WP_014825936.1, WP_014828566.1, WP_014825934.1, WP_014825924.1, WP_014827850.1, WP_014825338.1, WP_014828063.1, WP_014828092.1, WP_085939253.1, WP_014828581.1, WP_014825938.1, WP_014825935.1, WP_014825933.1, WP_014827341.1